One subsystem of EMBL GEMs Streptomyces glauciniger CGMCC 4 1858, a genome-scale metabolic model of Streptomyces glauciniger CGMCC 4 1858: 3 reactions and 5 genes.
The model file names no subsystems; reactions are grouped by the subsystem or pathway that their identifiers have in BiGG, VMH, KEGG or MetaCyc, so a group may be only a fragment of its pathway.

reaction | equation | compartment | EC | gene rule | PMID
Alcohol dehydrogenase  glycerol  NADP | D-Glyceraldehyde + H+ + NADPH => Glycerol + NADP+ | cytosol | 1.1.1.72 | WP_089223546.1 or WP_089228023.1 | -
Dihydroxyacetone kinase | ATP + Dihydroxyacetone => ADP + Dihydroxyacetone phosphate + H+ | cytosol | 2.7.1.29 | WP_089227836.1 | -
D-Glyceraldehyde dehydrogenase | D-Glyceraldehyde + H2O + NAD+ => (R)-Glycerate + 2 H+ + NADH | cytosol | 1.2.1.3 | WP_089224328.1 or WP_089225470.1 | -

Subsystem: Glycerolipid metabolism